Organism: Roseinatronobacter thiooxidans. Proteins placed by automatic annotation (unreviewed entries).

Sub-pathway: XMP from xanthine
Step 1 of 1: xanthine phosphoribosyltransferase (EC 2.4.2.22); hypoxanthine phosphoribosyltransferase (EC 2.4.2.8). Genes: gpt (LY56_00313, A0A2W7QIL5)
  XMP + diphosphate = xanthine + 5-phospho-alpha-D-ribose 1-diphosphate [RHEA:10800]
  IMP + diphosphate = hypoxanthine + 5-phospho-alpha-D-ribose 1-diphosphate [RHEA:17973]
  GMP + diphosphate = guanine + 5-phospho-alpha-D-ribose 1-diphosphate [RHEA:25424]

Pathway: XMP biosynthesis via salvage pathway (purine metabolism) in Roseinatronobacter thiooxidans.
